Fatty Acid Degradation in Lactobacillus pantheris DSM 15945 JCM 12539 NBRC 106106
Subsystem of EMBL GEMs Lactobacillus pantheris DSM 15945 JCM 12539 NBRC 106106, a genome-scale metabolic model of Lactobacillus pantheris DSM 15945 JCM 12539 NBRC 106106. It holds 3 reactions and 2 genes.
The model file names no subsystems; reactions are grouped by the subsystem or pathway that their identifiers have in BiGG, VMH, KEGG or MetaCyc, so a group may be only a fragment of its pathway.

reaction | equation | compartment | EC | gene rule | PMID
Acyl-CoA dehydrogenase (butanoyl-CoA) | Crotonoyl-CoA + H+ + NADH => Butanoyl-CoA + NAD+ | cytosol | 1.3.99.2 | WP_054649457.1 | -
Acyl-CoA dehydrogenase (hexanoyl-CoA) | H+ + Trans-Hex-2-enoyl-CoA + NADH => Hexanoyl-CoA (n-C6:0CoA) + NAD+ | cytosol | 1.3.1.44 | WP_054649457.1 | -
Fatty acid  CoA ligase  tetradecanoate | ATP + CoA + Tetradecanoate (n-C14:0) => AMP + Diphosphate + Tetradecanoyl-CoA (n-C14:0CoA) | cytosol | - | WP_054651594.1 | -